XMP biosynthesis via de novo pathway in Helicobacter cetorum MIT 00-7128

Class: Purine metabolism. Proteins placed by automatic annotation (unreviewed entries).

Sub-pathway: XMP from IMP
Step 1 of 1: IMP dehydrogenase (EC 1.1.1.205). Genes: guaB (HCW_07215, I0EP32)
  IMP + NAD(+) + H2O = XMP + NADH + H(+) [RHEA:11708]
